AMP biosynthesis via salvage pathway in Natronorubrum bangense JCM 10635

Class: Purine metabolism. Proteins placed by automatic annotation (unreviewed entries).

Sub-pathway: AMP from ADP
Step 1 of 1: adenylate kinase (EC 2.7.4.3). Genes: adk (C494_18331, L9W2E3)
  AMP + ATP = 2 ADP [RHEA:12973]
